UMP biosynthesis via salvage pathway in Brachybacterium avium

Class: Pyrimidine metabolism. Proteins placed by automatic annotation (unreviewed entries).

Sub-pathway: UMP from uracil
Step 1 of 1: uracil phosphoribosyltransferase (EC 2.4.2.9). Genes: upp (CFK39_09745, A0A220UCW6)
  UMP + diphosphate = 5-phospho-alpha-D-ribose 1-diphosphate + uracil [RHEA:13017]
